DNA replication in Halorhabdus tiamatea SARL4B

Class: Genetic information processing. Proteins placed by automatic annotation (unreviewed entries).

Member: ribonucleoside-diphosphate reductase (EC 1.17.4.1). Genes: HTIA_1180 (F7PQI9)
  a 2'-deoxyribonucleoside 5'-diphosphate + [thioredoxin]-disulfide + H2O = a ribonucleoside 5'-diphosphate + [thioredoxin]-dithiol [RHEA:23252]
